Glyoxylate cycle in Nocardia brasiliensis ATCC 700358

Class: Carbohydrate metabolism. Proteins placed by automatic annotation (unreviewed entries).

Sub-pathway: (S)-malate from isocitrate
Step 2 of 2: malate synthase (EC 2.3.3.9). Genes: glcB (O3I_017990, K0EVC8)
  glyoxylate + acetyl-CoA + H2O = (S)-malate + CoA + H(+) [RHEA:18181]
